L-arginine degradation via ADI pathway in Acholeplasma brassicae

Class: Amino-acid degradation. Proteins placed by automatic annotation (unreviewed entries).

Sub-pathway: carbamoyl phosphate from L-arginine
Step 1 of 2: arginine deiminase (EC 3.5.3.6). Genes: arcA (BN85309590, U4KNU8)
  L-arginine + H2O = L-citrulline + NH4(+) [RHEA:19597]
